Methylglyoxal degradation in Rhizobium favelukesii

Class: Secondary metabolite metabolism. Proteins placed by automatic annotation (unreviewed entries).

Sub-pathway: (R)-lactate from methylglyoxal
Step 2 of 2: hydroxyacylglutathione hydrolase (EC 3.1.2.6). Genes: gloB (LPU83_3838, W6RGL0)
  an S-(2-hydroxyacyl)glutathione + H2O = a 2-hydroxy carboxylate + glutathione + H(+) [RHEA:21864]
